Organism: Triticum aestivum
Source: MapMan bin assignment (PLAZA 5.0)

Component CcmFn (10):
- TraesCS1B03G1208900
- TraesCS1B03G1226900
- TraesCS1B03G1227100
- TraesCS2A03G0558600
- TraesCS3B03G0939400
- TraesCS4B03G0352400
- TraesCS6D03G0502000
- TraesCS6D03G0863700
- TraesCS7D03G0532500
- TraesCS7D03G1256000

Component CcmH (4):
- LOC123093581 (cytochrome c-type biogenesis CcmH-like mitochondrial protein)
- LOC123098851 (cytochrome c-type biogenesis CcmH-like mitochondrial protein)
- LOC123105788 (cytochrome c-type biogenesis CcmH-like mitochondrial protein)
- LOC123171559 (cytochrome c-type biogenesis CcmH-like mitochondrial protein)

MapMan bin: Cellular respiration > oxidative phosphorylation > cytochrome c > CCM cytochrome c maturation system (system I) > apocytochrome-heme assembly complex
Identifier: 2.4.4.2.3
Parent bin: Cellular respiration > oxidative phosphorylation > cytochrome c > CCM cytochrome c maturation system (system I)
Child terms with annotated genes: Cellular respiration > oxidative phosphorylation > cytochrome c > CCM cytochrome c maturation system (system I) > apocytochrome-heme assembly complex > component CcmFn (10); Cellular respiration > oxidative phosphorylation > cytochrome c > CCM cytochrome c maturation system (system I) > apocytochrome-heme assembly complex > component CcmH (4)
